Predicted complex MARK2-PABIR2
Organism: Homo sapiens
Complex Portal accession: CPX-14967

Components:
1. MARK2 (Serine/threonine-protein kinase MARK2, UniProt Q7KZI7)
2. PABIR2 (PABIR family member 2, UniProt Q7Z309)

hu.MAP: huMAP3_08782.1
Evidence: machine learning method evidence used in automatic assertion (ECO:0008004)